Methane metabolism in Bacillus massilinigeriensis
Subsystem of 1805475.3 (emmamglass/ProbioticsAndWomensHealth), a genome-scale metabolic model of Bacillus massilinigeriensis. It holds 14 reactions and 18 genes.
The model file names no subsystems; reactions are grouped by the subsystem or pathway that their identifiers have in BiGG, VMH, KEGG or MetaCyc, so a group may be only a fragment of its pathway.
The model names genes by KEGG entries, such as mhz:Metho_1043. These are probably homologs, not this organism's own genes.

1. Coenzyme B:coenzyme M:methanophenazine oxidoreductase, EC 1.8.98.1
   CoM-S-S-CoB + Dihydromethanophenazine <=> HTP + Methanophenazine + CoM  (cytosol)
   Genes: mhz:Metho_1043 or tmp:F9Y86_13675

2. RXN-2962, EC 1.-.-.-, 1.1.1.284
   S-(Hydroxymethyl)glutathione + NAD <=> S-Formylglutathione + NADH + H+  (cytosol)
   Genes: ocn:CUC15_03610 or bacq:DOE78_21720

3. S-FORMYLGLUTATHIONE-HYDROLASE-RXN, EC 3.1.2.12
   H2O + S-Formylglutathione <=> GSH + Formate + H+  (cytosol)
   Genes: pvc:G3341_10545

4. rxn07849, EC 1.2.99.5
   Formylmethanofuran + H2O <=> Methanofuran + Formate  (cytosol)
   Genes: hala:Hrd1104_05250

5. D-Arabino-Hex-3-Ulose-6-Phosphate Isomerase, EC 5.3.1.27
   D-arabino-6-Phospho-hex-3-ulose <=> D-fructose-6-phosphate  (cytosol)
   Genes: erb:A4V01_19470 or asc:ASAC_0446

6. Fructose-1,6-Bisphosphatase, Putative / D-Fructose-1,6-Bisphosphate 1-Phosphohydrolase, Putative / Fbpase, Putative, EC 3.1.3.11
   D-fructose-1,6-bisphosphate + H2O <=> Phosphate + D-fructose-6-phosphate  (cytosol)
   Genes: bsm:BSM4216_3689

7. Phosphofructokinase, EC 2.7.1.11
   ATP + D-fructose-6-phosphate <=> ADP + H+ + D-fructose-1,6-bisphosphate  (cytosol)
   Genes: baci:B1NLA3E_17180

8. Fructose-Bisphosphate Aldolase, Putative, EC 4.1.2.13
   Glycerone-phosphate + Glyceraldehyde3-phosphate <=> D-fructose-1,6-bisphosphate  (cytosol)
   Genes: bif:N288_23890

9. 5,10-methylenetetrahydromethanopterin:glycine hydroxymethyltransferase, EC 2.1.2.-, 2.1.2.1
   H4MPT + L-Serine <=> H2O + Glycine + 5,10-Methylenetetrahydromethanopterin  (cytosol)
   Genes: bon:A361_25925 or rgl:CS053_14505

10. 5,10-Methylenetetrahydromethanopterin:coenzyme-F420 oxidoreductase, EC 1.5.98.2, 1.5.99.11
   Reduced coenzyme F420 + 5,10-Methylenetetrahydromethanopterin <=> Coenzyme F420 + 5-Methyl-H4MPT + H+  (cytosol)
   Genes: mjh:JH146_0139

11. Hydrogen:Coenzyme F420 Oxidoreductase, EC 1.12.98.1
   H+ + Coenzyme F420 + H2 <=> Reduced coenzyme F420  (cytosol)
   Genes: metf:CFE53_03465

12. (2R)-O-phospho-3-sulfolactate sulfo-lyase, EC 4.4.1.19
   (2R)-Phosphosulfolactate <=> Phosphoenolpyruvate + Sulfite  (cytosol)
   Genes: nmk:CHR53_10645

13. (2S)-Lactyl-2-Diphospho-5'-Guanosine:7,8-Didemethyl-8-Hydroxy-5-Deazariboflavin Lactylphosphotransferase, EC 2.7.8.28
   7,8-didemethyl-8-hydroxy-5-deazariboflavin + lactyl-(2)-diphospho-(5')-guanosine => 10-[(2S,3S,4R)-5-{[(1S)-1-carboxylatoethyl phosphonato]oxy}-2,3,4-trihydroxypentyl]-8-hydroxy- 2,4-dioxo-2H,3H,4H,10H-pyrimido[4,5-b]quinolin-3-ide + H+ + GMP  (cytosol)
   Genes: metb:AW729_08505

14. (R)-2-phospho-3-sulfolactate phosphohydrolase, EC 3.1.3.71
   (2R)-Phosphosulfolactate + H2O => (2R)-3-Sulfolactate + Phosphate  (cytosol)
   Genes: bmur:ABE28_006865

Genes: mjh:JH146_0139, mhz:Metho_1043, tmp:F9Y86_13675, ocn:CUC15_03610, bacq:DOE78_21720, erb:A4V01_19470, asc:ASAC_0446, bon:A361_25925, rgl:CS053_14505, pvc:G3341_10545, bsm:BSM4216_3689, nmk:CHR53_10645, hala:Hrd1104_05250, metb:AW729_08505, bmur:ABE28_006865, bif:N288_23890, metf:CFE53_03465, baci:B1NLA3E_17180